MapMan bin: Protein modification > S-nitrosylation > S-nitrosoglutathione reductase (GSNOR)
Species: Aquilegia oxysepala
Database: MapMan bin assignment (PLAZA 5.0)
Identifier: 18.7.1
Parent bin: Protein modification > S-nitrosylation

Genes assigned to this bin (1):
- Aqoxy5G00100
